One subsystem of EMBL GEMs Mobilicoccus pelagius NBRC 104925, a genome-scale metabolic model of Mobilicoccus pelagius NBRC 104925: 9 reactions and 1 gene.
The model file names no subsystems; reactions are grouped by the subsystem or pathway that their identifiers have in BiGG, VMH, KEGG or MetaCyc, so a group may be only a fragment of its pathway.

- 3 H+ + (S)-Methylmalonyl-CoA + 2 NADPH + Arachidic acid -> CO2 + CoA + H2O + 2 NADP+ + Methyl behenic acid in the cytosol. FASm220, encoded by WP_009760554.1.
- 3 H+ + (S)-Methylmalonyl-CoA + 2 NADPH + Methyl behenic acid -> CO2 + CoA + H2O + 2 NADP+ + Dimethyl lignoceric acid in the cytosol. FASm240, encoded by WP_009760554.1.
- 3 H+ + (S)-Methylmalonyl-CoA + 2 NADPH + Dimethyl lignoceric acid -> CO2 + CoA + H2O + 2 NADP+ + Tri-methyl hexacosanoate in the cytosol. FASm260, encoded by WP_009760554.1.
- 3 H+ + (S)-Methylmalonyl-CoA + 2 NADPH + Tri-methyl hexacosanoate -> CO2 + CoA + H2O + 2 NADP+ + Tetra-methyl octacosanoate in the cytosol. FASm280, encoded by WP_009760554.1.
- 2 H+ + 2 Tetra-methyl octacosanoate + Phthiocerol A -> 2 H2O + Phthiocerol dimycocerosate A (Mtb) in the cytosol. PDIMAS, no gene assigned.
- 14 H+ + 2 Malonyl-CoA + 2 (S)-Methylmalonyl-CoA + 10 NADPH + Eicosanoyl-ACP (n-C20:0) -> 2 CO2 + 4 CoA + 5 H2O + 10 NADP+ + Phthiocerol precursor bound ACP in the cytosol. PREPTHS, no gene assigned.
- H2O + Phthiocerol precursor bound ACP -> Acyl carrier protein + H+ + Phthiocerol precursor in the cytosol. PREPHACPH, no gene assigned.
- H+ + Phthiocerol precursor -> CO2 + Phthiodolone in the cytosol. PHTHDLS, no gene assigned.
- S-Adenosyl-L-methionine + NADPH + Phthiodolone -> S-Adenosyl-L-homocysteine + NADP+ + Phthiocerol A in the cytosol. PHTHS, no gene assigned.

Subsystem: Membrane Metabolism